Pyruvate metabolism in Bacillus pseudomycoides Rock1 4
Subsystem of AGORA2 Bacillus pseudomycoides Rock1 4, a genome-scale metabolic model of Bacillus pseudomycoides Rock1 4, version 2.01. It holds 18 reactions and 23 genes.

- Aminoacetaldehyde + H2O + NAD+ <-> Glycine + 2 H+ + NADH in the cytosol. aldehyde dehydrogenase (aminoacetaldehyde, nad[c]) (EC 1.2.1.3), encoded by Bacillus_pseudomycoides_Rock1_4__.RAST.CDS.1157 or Bacillus_pseudomycoides_Rock1_4__.RAST.CDS.2847 or Bacillus_pseudomycoides_Rock1_4__.RAST.CDS.6054.
- CO2 + NADH + Succinyl-CoA -> 2-Oxoglutarate + CoA + NAD+ in the cytosol. 2-Oxogluterate synthase (EC 1.2.4.2, 1.8.1.4, 2.3.1.61), encoded by Bacillus_pseudomycoides_Rock1_4__.RAST.CDS.5257 or Bacillus_pseudomycoides_Rock1_4__.RAST.CDS.5256.
- D-Glyceraldehyde + H+ + NADH <-> Glycerol + NAD+ in the cytosol. alcohol dehydrogenase (glycerol) (EC 1.1.1.1), encoded by Bacillus_pseudomycoides_Rock1_4__.RAST.CDS.3747 or Bacillus_pseudomycoides_Rock1_4__.RAST.CDS.4012.
- butanol + NAD+ <-> Butanal + H+ + NADH in the cytosol. alcohol dehydrogenase (butanol) (EC 1.1.1.-), encoded by unknown gene and Bacillus_pseudomycoides_Rock1_4__.RAST.CDS.3008.
- D-lactate + NAD+ <-> H+ + NADH + Pyruvate in the cytosol. D-Lactate Dehydrogenase (EC 1.1.1.28), no gene assigned.
- CoA + Pyruvate -> Acetyl-CoA + Formate in the cytosol. pyruvate formate lyase (EC 2.3.1.54), encoded by Bacillus_pseudomycoides_Rock1_4__.RAST.CDS.435 or Bacillus_pseudomycoides_Rock1_4__.RAST.CDS.436.
- Acetaldehyde + CoA + NAD+ <-> Acetyl-CoA + H+ + NADH in the cytosol. acetaldehyde dehydrogenase (acetylating) (EC 1.2.1.10), encoded by Bacillus_pseudomycoides_Rock1_4__.RAST.CDS.3747.
- Acetyl-CoA + Carboxybiotin-carboxyl-carrier protein -> Holocarboxylase (biotin covalent bound to Lys residue of apoC) + Malonyl-CoA in the cytosol. Acetyl-CoA:carbon-dioxide ligase (ADP-forming) (EC 6.4.1.2), encoded by Bacillus_pseudomycoides_Rock1_4__.RAST.CDS.3982 and Bacillus_pseudomycoides_Rock1_4__.RAST.CDS.3983.
- Acetyl-CoA + phosphate <-> Acetyl phosphate + CoA in the cytosol. phosphotransacetylase (EC 2.3.1.8), encoded by Bacillus_pseudomycoides_Rock1_4__.RAST.CDS.4769.
- Acetate + ATP <-> Acetyl phosphate + ADP in the cytosol. acetate kinase (EC 2.7.2.1), encoded by Bacillus_pseudomycoides_Rock1_4__.RAST.CDS.4024.
- H2O + Pyruvate + Ubiquinone-8 -> Acetate + CO2 + Ubiquinol-8 in the cytosol. pyruvate oxidase (EC 1.2.2.2), encoded by Bacillus_pseudomycoides_Rock1_4__.RAST.CDS.6047.
- H+ + Pyruvate -> Acetaldehyde + CO2 in the cytosol. pyruvate decarboxylase (EC 4.1.1.1), encoded by Bacillus_pseudomycoides_Rock1_4__.RAST.CDS.1929.
- 2 Ferricytochrome c + L-lactate -> 2 Ferrocytochrome C + 2 H+ + Pyruvate in the cytosol. L-Lactate dehydrogenase, irreversible, encoded by Bacillus_pseudomycoides_Rock1_4__.RAST.CDS.4395 or Bacillus_pseudomycoides_Rock1_4__.RAST.CDS.4275 or Bacillus_pseudomycoides_Rock1_4__.RAST.CDS.1735.
- L-lactate + Ubiquinone-8 -> Pyruvate + Ubiquinol-8 in the cytosol. L-Lactate dehydrogenase (ubiquinone) (EC 1.1.2.3), encoded by Bacillus_pseudomycoides_Rock1_4__.RAST.CDS.4395 or Bacillus_pseudomycoides_Rock1_4__.RAST.CDS.1735 or Bacillus_pseudomycoides_Rock1_4__.RAST.CDS.4275.
- L-lactate + Menaquinone 8 -> Menaquinol 8 + Pyruvate in the cytosol. L-Lactate dehydrogenase (menaquinone) (EC 1.1.2.3), encoded by Bacillus_pseudomycoides_Rock1_4__.RAST.CDS.4395 or Bacillus_pseudomycoides_Rock1_4__.RAST.CDS.4275 or Bacillus_pseudomycoides_Rock1_4__.RAST.CDS.1735.
- L-malate + NADP+ -> CO2 + NADPH + Pyruvate in the cytosol. Malic Enzyme (NADP) (EC 1.1.1.40), encoded by Bacillus_pseudomycoides_Rock1_4__.RAST.CDS.3980 or Bacillus_pseudomycoides_Rock1_4__.RAST.CDS.483.
- Dihydroxyacetone phosphate -> methylglyoxal + phosphate in the cytosol. Methylglyoxal Synthase (EC 4.2.3.3), encoded by Bacillus_pseudomycoides_Rock1_4__.RAST.CDS.1429.
- Reduced glutathione + methylglyoxal -> (R)-S-lactoylglutathionate(1-) in the cytosol. Lactoylglutathione Lyase (EC 4.4.1.5), encoded by Bacillus_pseudomycoides_Rock1_4__.RAST.CDS.726.

Genes: Bacillus_pseudomycoides_Rock1_4__.RAST.CDS.1157, Bacillus_pseudomycoides_Rock1_4__.RAST.CDS.2847, Bacillus_pseudomycoides_Rock1_4__.RAST.CDS.6054, Bacillus_pseudomycoides_Rock1_4__.RAST.CDS.3747, Bacillus_pseudomycoides_Rock1_4__.RAST.CDS.3982, Bacillus_pseudomycoides_Rock1_4__.RAST.CDS.3983, Bacillus_pseudomycoides_Rock1_4__.RAST.CDS.4024, Bacillus_pseudomycoides_Rock1_4__.RAST.CDS.5257, Bacillus_pseudomycoides_Rock1_4__.RAST.CDS.5256, Bacillus_pseudomycoides_Rock1_4__.RAST.CDS.4012, Bacillus_pseudomycoides_Rock1_4__.RAST.CDS.3008, Bacillus_pseudomycoides_Rock1_4__.RAST.CDS.726, Bacillus_pseudomycoides_Rock1_4__.RAST.CDS.4395, Bacillus_pseudomycoides_Rock1_4__.RAST.CDS.4275, Bacillus_pseudomycoides_Rock1_4__.RAST.CDS.1735, Bacillus_pseudomycoides_Rock1_4__.RAST.CDS.3980, Bacillus_pseudomycoides_Rock1_4__.RAST.CDS.483, Bacillus_pseudomycoides_Rock1_4__.RAST.CDS.1429, Bacillus_pseudomycoides_Rock1_4__.RAST.CDS.435, Bacillus_pseudomycoides_Rock1_4__.RAST.CDS.436, Bacillus_pseudomycoides_Rock1_4__.RAST.CDS.6047, Bacillus_pseudomycoides_Rock1_4__.RAST.CDS.4769, Bacillus_pseudomycoides_Rock1_4__.RAST.CDS.1929